Organism: Marixanthomonas ophiurae. Proteins placed by automatic annotation (unreviewed entries).

Sub-pathway: dUMP from dCTP (dUTP route)
Step 2 of 2: dUTP diphosphatase (EC 3.6.1.23). Genes: dut (DZ858_03280, A0A3E1QAF0)
  dUTP + H2O = dUMP + diphosphate + H(+) [RHEA:10248]

Pathway: dUMP biosynthesis (pyrimidine metabolism) in Marixanthomonas ophiurae.
